NAD Metabolism in Vibrio natriegens NBRC 15636 = ATCC 14048 = DSM 759
Subsystem of Vibrio-natriegens-ATCC_14048-M9 (27410/27410-2020-group-project-group-7_vibrio-natriegens), a genome-scale metabolic model of Vibrio natriegens NBRC 15636 = ATCC 14048 = DSM 759. It holds 5 reactions and 3 genes.
The model file names no subsystems; reactions are grouped by the subsystem or pathway that their identifiers have in BiGG, VMH, KEGG or MetaCyc, so a group may be only a fragment of its pathway.

1. Nicotinate-mononucleotide adenylyltransferase (NADS2), EC 6.3.5.1
   ATP + Deamino-NAD+ + L-Glutamine + H2O → AMP + L-Glutamate + H+ + Nicotinamide adenine dinucleotide + Diphosphate  (cytosol)
   Genes: WP_020335374.1

2. Nicotinamide ribonucleotide phosphohydrolase (NMNHYD), EC 3.1.3.5
   H2O + NMN → Phosphate + N Ribosylnicotinamide C11H15N2O5  (cytosol)
   Genes: WP_014231152.1 or WP_024372975.1

3. Purine nucleoside phosphorylase (PNP), EC 2.4.2.1
   Phosphate + N Ribosylnicotinamide C11H15N2O5 ⇌ H+ + Nicotinamide + Alpha-D-Ribose 1-phosphate  (cytosol)

4. Nicotinate D-ribonucleotide synthase (ATP) (NICRNS), EC 2.7.1.173
   ATP + Nicotinate D-ribonucleoside → ADP + H+ + Nicotinate D-ribonucleotide  (cytosol)
   Genes: WP_014231152.1

5. 5'-nucleotidase (NT5C), EC 3.1.3.5
   H2O + Nicotinate D-ribonucleotide → Phosphate + Nicotinate D-ribonucleoside  (cytosol)
   Genes: WP_024372975.1

Genes: WP_020335374.1, WP_014231152.1, WP_024372975.1